Crown root development

Organism: Lolium perenne
Source: Plant Reactome R-LPR-9030680

Inferred computationally, by protein orthology, from the curated rice pathway; names of forms and residue numbers follow that pathway's proteins.

Part of: Root structure development

Steps (the source gives no order; links and order are inferred where one step's product is used by another):

1. Expression of CRL6
Outputs: KYUSg_chr2.27190
Takes place in: nucleoplasm
Next: step 2

2. Expression of IAA6
Outputs: KYUSg_chr3.30284
Takes place in: nucleoplasm
Activators (+): KYUSg_chr2.27190

3. Expression of FSM
Outputs: KYUSg_contig_1253.883
Takes place in: nucleoplasm

Genes (3): KYUSg_chr2.27190, KYUSg_chr3.30284, KYUSg_contig_1253.883